Molybdopterin biosynthesis in Mucor ambiguus

Class: Cofactor biosynthesis. Proteins placed by automatic annotation (unreviewed entries).

Member: molybdopterin molybdotransferase (EC 2.10.1.1); molybdopterin adenylyltransferase (EC 2.7.7.75). Genes: MAM1_0013c01295 (A0A0C9LR15)
  adenylyl-molybdopterin + molybdate = Mo-molybdopterin + AMP + H(+) [RHEA:35047]
  molybdopterin + ATP + H(+) = adenylyl-molybdopterin + diphosphate [RHEA:31331]
Member: cyclic pyranopterin monophosphate synthase (EC 4.6.1.17). Genes: MAM1_0053c03473 (A0A0C9M487)
  (8S)-3',8-cyclo-7,8-dihydroguanosine 5'-triphosphate = cyclic pyranopterin phosphate + diphosphate [RHEA:49580]
